# Cell cycle organisation > mitosis and meiosis > chromatin condensation > condensin I/II complex > component CAP-C/SMC4

Organism: Sorghum bicolor
Source: MapMan bin assignment (PLAZA 5.0)

Genes assigned to this bin (1):
- LOC8064189 (structural maintenance of chromosomes protein 4)

Identifier: 13.3.1.1.1
Parent bin: Cell cycle organisation > mitosis and meiosis > chromatin condensation > condensin I/II complex
